One subsystem of EMBL GEMs Sphingobacterium thalpophilum DSM 11723, a genome-scale metabolic model of Sphingobacterium thalpophilum DSM 11723: 19 reactions and 24 genes.
The model file names no subsystems; reactions are grouped by the subsystem or pathway that their identifiers have in BiGG, VMH, KEGG or MetaCyc, so a group may be only a fragment of its pathway.

reaction | equation | compartment | EC | gene rule | PMID
3-deoxy-D-arabino-heptulosonate 7-phosphate synthetase | D-Erythrose 4-phosphate + H2O + Phosphoenolpyruvate -> 2-Dehydro-3-deoxy-D-arabino-heptonate 7-phosphate + Phosphate | cytosol | 2.5.1.54 | FGL37_RS02630 | -
3-dehydroquinate synthase | 2-Dehydro-3-deoxy-D-arabino-heptonate 7-phosphate -> 3-Dehydroquinate + Phosphate | cytosol | 4.2.3.4 | aroB or FGL37_RS12505 | -
3-dehydroquinate dehydratase, irreversible | 3-Dehydroquinate -> 3-Dehydroshikimate + H2O | cytosol | 4.2.1.10 | aroQ | -
Shikimate dehydrogenase | 3-Dehydroshikimate + H+ + NADPH <-> NADP+ + Shikimate | cytosol | 1.1.1.282 | FGL37_RS07995 | -
Shikimate kinase | ATP + Shikimate -> ADP + H+ + Shikimate 5-phosphate | cytosol | 2.7.1.71 | FGL37_RS12505 | -
3-phosphoshikimate 1-carboxyvinyltransferase | Phosphoenolpyruvate + Shikimate 5-phosphate <-> 5-O-(1-Carboxyvinyl)-3-phosphoshikimate + Phosphate | cytosol | 2.5.1.19 | aroA | -
Chorismate synthase | 5-O-(1-Carboxyvinyl)-3-phosphoshikimate -> Chorismate + Phosphate | cytosol | 4.2.3.5 | aroC | -
Anthranilate synthase | Chorismate + L-Glutamine -> Anthranilate + L-Glutamate + H+ + Pyruvate | cytosol | 4.1.3.27 | FGL37_RS05265 or trpD or (FGL37_RS05265 and FGL37_RS05275) | -
Anthranilate phosphoribosyltransferase | Anthranilate + 5-Phospho-alpha-D-ribose 1-diphosphate -> Diphosphate + N-(5-Phospho-D-ribosyl)anthranilate | cytosol | 2.4.2.18 | FGL37_RS05265 or trpD | -
Phosphoribosylanthranilate isomerase (irreversible) | N-(5-Phospho-D-ribosyl)anthranilate -> 1-(2-Carboxyphenylamino)-1-deoxy-D-ribulose 5-phosphate | cytosol | 5.3.1.24 | FGL37_RS03580 | -
Indole-3-glycerol-phosphate synthase | 1-(2-Carboxyphenylamino)-1-deoxy-D-ribulose 5-phosphate + H+ -> C'-(3-Indolyl)-glycerol 3-phosphate + CO2 + H2O | cytosol | 4.1.1.48 | trpC | -
Tryptophan synthase (indoleglycerol phosphate) | C'-(3-Indolyl)-glycerol 3-phosphate + L-Serine -> Glyceraldehyde 3-phosphate + H2O + L-Tryptophan | cytosol | 4.2.1.20 | trpA or (trpA and trpB) | -
Tryptophan synthase (indoleglycerol phosphate) | C'-(3-Indolyl)-glycerol 3-phosphate -> Glyceraldehyde 3-phosphate + Indole | cytosol | 4.2.1.20 | trpA | -
Tryptophan synthase (indole) | Indole + L-Serine -> H2O + L-Tryptophan | cytosol | 4.2.1.20 | trpB | -
Phenylalanine transaminase | 2-Oxoglutarate + L-Phenylalanine <-> L-Glutamate + Phenylpyruvate | cytosol | 2.6.1.9 | FGL37_RS24530 or FGL37_RS07210 or FGL37_RS12260 or FGL37_RS18835 or FGL37_RS17040 or FGL37_RS18420 or FGL37_RS09910 or WP_037534574.1 | -
Tyrosine transaminase | 2-Oxoglutarate + L-Tyrosine <-> 3-(4-Hydroxyphenyl)pyruvate + L-Glutamate | cytosol | 2.6.1.1, 2.6.1.5, 2.6.1.57 | FGL37_RS24530 or FGL37_RS07210 or FGL37_RS18835 or FGL37_RS17040 or FGL37_RS18420 or WP_037534574.1 | -
Chorismate mutase | Chorismate -> Prephenate | cytosol | 5.4.99.5 | FGL37_RS02630 or FGL37_RS02625 | -
Prephenate dehydrogenase | NAD+ + Prephenate -> 3-(4-Hydroxyphenyl)pyruvate + CO2 + NADH | cytosol | 1.3.1.12 | FGL37_RS24535 | -
Prephenate dehydratase | H+ + Prephenate -> CO2 + H2O + Phenylpyruvate | cytosol | 4.2.1.91 | FGL37_RS02625 | -

Genes: FGL37_RS05265, trpD, FGL37_RS05275, FGL37_RS02630, FGL37_RS02625, aroC, aroB, FGL37_RS12505, aroQ, trpC, FGL37_RS24530, FGL37_RS07210, FGL37_RS12260, FGL37_RS18835, FGL37_RS17040, FGL37_RS18420, FGL37_RS09910, WP_037534574.1, FGL37_RS24535, FGL37_RS03580, aroA, FGL37_RS07995, trpA, trpB

Subsystem: Tyrosine, Tryptophan, and Phenylalanine Metabolism